D-tagatose 6-phosphate degradation in Aerococcus sanguinicola

Class: Carbohydrate metabolism. Proteins placed by automatic annotation (unreviewed entries).

Sub-pathway: D-glyceraldehyde 3-phosphate and glycerone phosphate from D-tagatose 6-phosphate
Step 1 of 2: tagatose-6-phosphate kinase (EC 2.7.1.144). Genes: AWM72_07415 (A0A0X8FC38)
  D-tagatofuranose 6-phosphate + ATP = D-tagatofuranose 1,6-bisphosphate + ADP + H(+) [RHEA:12420]
